Transport, Outer Membrane Porin in Carnobacterium iners LMG26642
Subsystem of EMBL GEMs Carnobacterium iners LMG26642, a genome-scale metabolic model of Carnobacterium iners LMG26642. It holds 29 reactions and 1 gene.
The model file names no subsystems; reactions are grouped by the subsystem or pathway that their identifiers have in BiGG, VMH, KEGG or MetaCyc, so a group may be only a fragment of its pathway.

- 2',3'-Cyclic AMP [extracellular space] <=> 2',3'-Cyclic AMP [periplasm]. 23cAMP transport via diffusion (extracellular to periplasm), no gene assigned.
- 2',3'-Cyclic CMP [extracellular space] <=> 2',3'-Cyclic CMP [periplasm]. 23cCMP transport via diffusion (extracellular to periplasm), no gene assigned.
- 2',3'-Cyclic GMP [extracellular space] <=> 2',3'-Cyclic GMP [periplasm]. 23cGMP transport via diffusion (extracellular to periplasm), no gene assigned.
- Adenine [extracellular space] <=> Adenine [periplasm]. Adenine transport via diffusion (extracellular to periplasm), no gene assigned.
- Aminoimidazole-riboside [extracellular space] <=> Aminoimidazole-riboside [periplasm]. Aminoimidazole riboside transport via diffusion extracellular to periplasm, no gene assigned.
- Cadmium [extracellular space] <=> Cadmium [periplasm]. Cadmium (Cd+2) transport via diffusion (extracellular to periplasm), no gene assigned.
- L-Carnitine [extracellular space] <=> L-Carnitine [periplasm]. L-carnitine transport via diffusion (extracellular to periplasm), no gene assigned.
- Cytosine [extracellular space] <=> Cytosine [periplasm]. Cytosine transport via diffusion (extracellular to periplasm), no gene assigned.
- Cu+ [extracellular space] <=> Cu+ [periplasm]. Copper (Cu+1) transport via diffusion (extracellular to periplasm), no gene assigned.
- L-Cysteine [extracellular space] <=> L-Cysteine [periplasm]. L-cysteine transport via diffusion (extracellular to periplasm), no gene assigned.
- Cytidine [extracellular space] <=> Cytidine [periplasm]. Cytidine transport via diffusion (extracellular to periplasm), no gene assigned.
- D-Alanine [extracellular space] <=> D-Alanine [periplasm]. D-Alanine transport via diffusion (extracellular to periplasm), no gene assigned.
- D Arabinose [extracellular space] <=> D Arabinose [periplasm]. D-arabinose transport via diffusion (extracellular to periplasm), encoded by WP_085559687.1.
- Fe2+ [extracellular space] <=> Fe2+ [periplasm]. Iron (II) transport via diffusion (extracellular to periplasm), no gene assigned.
- Sn-Glycero-3-phosphoethanolamine [extracellular space] <=> Sn-Glycero-3-phosphoethanolamine [periplasm]. Glycero-3-phosphoethanolamine transport via diffusion (extracellular to periplasm), no gene assigned.
- Gamma-butyrobetaine [extracellular space] <=> Gamma-butyrobetaine [periplasm]. Gamma-butyrobetaine transport via diffusion (extracellular to periplasm), no gene assigned.
- Guanosine [extracellular space] <=> Guanosine [periplasm]. Guanosine transport via diffusion (extracellular to periplasm), no gene assigned.
- H2O [extracellular space] <=> H2O [periplasm]. H2O transport via diffusion (extracellular to periplasm), spontaneous (no gene).
- Hydrogen sulfide [extracellular space] <=> Hydrogen sulfide [periplasm]. H2s transport via diffusion (extracellular to periplasm), no gene assigned.
- Hypoxanthine [extracellular space] <=> Hypoxanthine [periplasm]. Hypoxanthine transport via diffusion (extracellular to periplasm), no gene assigned.
- Potassium [extracellular space] <=> Potassium [periplasm]. Potassium transport via diffusion (extracellular to periplasm), no gene assigned.
- Lactose [extracellular space] <=> Lactose [periplasm]. Lactose transport via diffusion (extracellular to periplasm), no gene assigned.
- Magnesium [extracellular space] <=> Magnesium [periplasm]. Magnesium (Mg+2) transport via diffusion (extracellular to periplasm), no gene assigned.
- Ammonium [extracellular space] <=> Ammonium [periplasm]. Ammonia transport via diffusion (extracellular to periplasm), spontaneous (no gene).
- Putrescine [extracellular space] <=> Putrescine [periplasm]. Putrescine transport via diffusion (extracellular to periplasm), no gene assigned.
- Sucrose [extracellular space] <=> Sucrose [periplasm]. Sucrose transport transport via diffusion (extracellular to periplasm), no gene assigned.
- Tetrathionate [extracellular space] <=> Tetrathionate [periplasm]. Tetrathionate transport via diffusion extracellular to periplasm, no gene assigned.
- Uracil [extracellular space] <=> Uracil [periplasm]. Uracil transport via diffusion (extracellular to periplasm), no gene assigned.
- Zinc [extracellular space] <=> Zinc [periplasm]. Zinc (Zn+2) transport via diffusion (extracellular to periplasm), no gene assigned.